Organism: Rattus norvegicus (translated from human by orthology)

Regulation collected from pathway and interaction resources:
- Foxp3 regulates transcription of [this gene product] [HTRIdb; PMID 20554955]
- Myc (Myc proto-oncogene protein) induces transcription of [this gene product] [DoRothEA-A, HOCOMOCO, HTRI, HTRIdb, RegNetwork, TRED, DoRothEA confidence A; PMID 12695333]
- Binding partners, no direction known: A0A8I6AGH2 [HPRD, SPIKE; PMID 16169070]; A6KDR5 [HPRD, InnateDB, SPIKE; PMID 16169070]; Chd3 [HPRD, SPIKE; PMID 16169070]; Luc7l2 [HPRD, SPIKE; PMID 16169070]; Vim [HPRD, SPIKE; PMID 16169070]

Target: Man2a2
Identifier: A0A0G2JWG1